# Corynebacterium pseudotuberculosis 12C

Carbohydrate-active enzymes of this genome, by CAZy family (locus or protein name [GenBank protein]).
Taxonomy ID: 1719
Lineage: cellular organisms; Bacteria; Bacillati; Actinomycetota; Actinomycetes; Mycobacteriales; Corynebacteriaceae; Corynebacterium
Glycoside Hydrolases (GH) in 18 proteins; GlycosylTransferases (GT) in 24 proteins; Carbohydrate Esterases (CE) in 5 proteins; Carbohydrate-Binding Modules (CBM) in 3 proteins

GH3
  Cp12C_2039 (NagA) [AKJ56607.1]
GH13
  Cp12C_0906 (GlgE) [AKJ55533.1]
  Cp12C_0054 (MalL) [AKJ54714.1]
GH15
  Cp12C_2136 [AKJ56700.1]
GH18
  Cp12C_1994 [AKJ56565.1]
GH25
  Cp12C_0074 [AKJ54734.1]
GH32
  Cp12C_0833 (ScrB) [AKJ55461.1]
GH33
  Cp12C_0413 (NanH) [AKJ55057.1]
GH76
  Cp12C_1962 [AKJ56535.1]
GH77
  Cp12C_1616 (MalQ) [AKJ56213.1]
GH183
  Cp12C_0210 [AKJ54863.1]
GHnc
  Cp12C_0759 (LpqU) [AKJ55389.1]
  Cp12C_0724 (RpfB) [AKJ55356.1]
  Cp12C_0631 (RpfA) [AKJ55265.1]
  Cp12C_0655 [AKJ55288.1]
GT2
  Cp12C_0120 (Glft1) [AKJ54780.1]
  Cp12C_1080 (Ppm1) [AKJ55697.1]
  Cp12C_2066 (Glft2) [AKJ56634.1]
  Cp12C_0532 (WbbL) [AKJ55173.1]
GT4
  Cp12C_2045 [AKJ56613.1]
  Cp12C_0277 (MshA) [AKJ54927.1]
  Cp12C_0321 [AKJ54970.1]
  Cp12C_1490 (PimB) [AKJ56093.1]
  Cp12C_0835 (GlgA) [AKJ55463.1]
  Cp12C_1251 (PimA) [AKJ55866.1]
GT20
  Cp12C_1853 (OtsA) [AKJ56428.1]
GT28
  Cp12C_1466 (MurG) [AKJ56069.1]
GT35
  Cp12C_1418 (GlgP) [AKJ56022.1]
GT39
  Cp12C_0717 [AKJ55349.1]
GT51
  Cp12C_0219 (Pbpb1) [AKJ54871.1]
  Cp12C_2145 (Pbp1A) [AKJ56709.1]
GT53
  Cp12C_0111 (EmbC) [AKJ54771.1]
GT81
  Cp12C_0829 [AKJ55457.1]
GT85
  Cp12C_0112 (AftA) [AKJ54772.1]
GT87
  Cp12C_2107 [AKJ56674.1]
  Cp12C_1918 [AKJ56493.1]
GT89
  Cp12C_2063 [AKJ56631.1]
GT119
  Cp12C_1467 (Ftsw2) [AKJ56070.1]
  Cp12C_0042 (Ftsw1) [AKJ54703.1]
CE1
  Cp12C_2060 (CmtC) [AKJ56628.1]
  Cp12C_2062 (CmtB) [AKJ56630.1]
CE9
  Cp12C_2170 (Naga1) [AKJ56734.1]
CE14
  Cp12C_0816 (MshB) [AKJ55444.1]
  Cp12C_0770 (McA) [AKJ55399.1]
CBM48+GH13
  Cp12C_0748 (PulA) [AKJ55379.1]
  Cp12C_1438 (Glgx1) [AKJ56042.1]
  Cp12C_0905 (GlgB) [AKJ55532.1]